Glycerolipid metabolism in Halanaerobium hydrogeniformans
Subsystem of EMBL GEMs Halanaerobium hydrogeniformans, a genome-scale metabolic model of Halanaerobium hydrogeniformans. It holds 3 reactions and 7 genes.
The model file names no subsystems; reactions are grouped by the subsystem or pathway that their identifiers have in BiGG, VMH, KEGG or MetaCyc, so a group may be only a fragment of its pathway.

1. Alcohol dehydrogenase  glycerol  NADP (ALCD19y), EC 1.1.1.72
   D-Glyceraldehyde + H+ + NADPH -> Glycerol + NADP+  (cytosol)
   Genes: WP_013405508.1 or WP_013405674.1

2. Glycerol dehydratase (GLYCDH), EC 4.2.1.30
   Glycerol -> H2O + 3-Hydroxypropanal  (cytosol)
   Genes: WP_013405518.1 and WP_013405519.1 and WP_013405520.1

3. Dihydroxyacetone kinase (DHAK), EC 2.7.1.29
   ATP + Dihydroxyacetone -> ADP + Dihydroxyacetone phosphate + H+  (cytosol)
   Genes: WP_013404620.1 or WP_013406766.1